EMBL GEMs Croceicoccus mobilis Ery22: Alanine and Aspartate Metabolism
Organism: Croceicoccus mobilis Ery22
6 reactions and 12 genes.
The model file names no subsystems; reactions are grouped by the subsystem or pathway that their identifiers have in BiGG, VMH, KEGG or MetaCyc, so a group may be only a fragment of its pathway.

1. Alanine racemase, EC 5.1.1.1
   L-Alanine ⇌ D-Alanine  (cytosol)
   Genes: WP_066775322.1

2. L-alanine transaminase, EC 2.6.1.2
   2-Oxoglutarate + L-Alanine ⇌ L-Glutamate + Pyruvate  (cytosol)
   Genes: WP_066772927.1 or WP_066774599.1 or WP_066774758.1

3. Aspartate transaminase, EC 2.6.1.1
   2-Oxoglutarate + L-Aspartate ⇌ L-Glutamate + Oxaloacetate  (cytosol)
   Genes: WP_066772138.1 or WP_066774758.1 or WP_066775508.1 or WP_082922416.1

4. L-asparaginase, EC 3.5.1.38
   L-Asparagine + H2O → L-Aspartate + Ammonium  (cytosol)
   Genes: WP_066773098.1

5. Asparagine synthase (glutamine-hydrolysing), EC 6.3.5.4
   L-Aspartate + ATP + L-Glutamine + H2O → AMP + L-Asparagine + L-Glutamate + H+ + Diphosphate  (cytosol)
   Genes: WP_066773667.1

6. L-aspartate oxidase, EC 1.4.3.2
   L-Aspartate + H2O + O2 → Hydrogen peroxide + Ammonium + Oxaloacetate  (cytosol)
   Genes: WP_066768534.1 or WP_066770798.1 or WP_066771948.1